Arginine and proline metabolism - Stappia indica
KEGG pathway siw00330
Organism: Stappia indica (Prokaryotes > Bacteria > Alphaproteobacteria > Stappia)
Projected from a reference pathway through KEGG orthologs, so not all of it need apply to this organism.
Class: Metabolism > Amino acid metabolism

## Proline biosynthesis, glutamate => proline (module M00015, complete in this genome)
1. L-Glutamate => L-Glutamyl 5-phosphate. ATP + L-Glutamate <=> ADP + L-Glutamyl 5-phosphate (R00239, EC 2.7.2.11). Catalysed by glutamate 5-kinase: GH266_16005.
2. L-Glutamyl 5-phosphate => L-Glutamate 5-semialdehyde. L-Glutamate 5-semialdehyde + Orthophosphate + NADP+ <=> L-Glutamyl 5-phosphate + NADPH + H+ (R03313, EC 1.2.1.41). Catalysed by glutamate-5-semialdehyde dehydrogenase: GH266_16000.
3. L-Glutamate 5-semialdehyde <=> (S)-1-Pyrroline-5-carboxylate. L-Glutamate 5-semialdehyde <=> (S)-1-Pyrroline-5-carboxylate + H2O (R03314). Non-enzymatic.
4. (S)-1-Pyrroline-5-carboxylate <=> L-Proline. L-Proline + NADP+ <=> (S)-1-Pyrroline-5-carboxylate + NADPH + H+ (R01251, EC 1.5.1.2). Catalysed by pyrroline-5-carboxylate reductase: GH266_07490.

## Polyamine biosynthesis, arginine => ornithine => putrescine (module M00134, complete in this genome)
1. L-Arginine => L-Ornithine. L-Arginine + H2O <=> L-Ornithine + Urea (R00551, EC 3.5.3.1). Catalysed by arginase: rocF (GH266_00685).
2. L-Ornithine => Putrescine. L-Ornithine <=> Putrescine + CO2 (R00670, EC 4.1.1.17). Catalysed by ornithine decarboxylase: GH266_20940.

## Proline degradation, proline => glutamate (module M00970, complete in this genome)
1. L-Proline => (S)-1-Pyrroline-5-carboxylate. L-Proline + Quinone <=> (S)-1-Pyrroline-5-carboxylate + Hydroquinone (R01253, EC 1.5.5.2). Catalysed by RHH-type transcriptional regulator, proline utilization regulon repressor / proline dehydrogenase / delta 1-pyrroline-5-carboxylate dehydrogenase: putA (GH266_16840).
2. (S)-1-Pyrroline-5-carboxylate <=> L-Glutamate 5-semialdehyde. L-Glutamate 5-semialdehyde <=> (S)-1-Pyrroline-5-carboxylate + H2O (R03314). Non-enzymatic.
3. L-Glutamate 5-semialdehyde => L-Glutamate. L-Glutamate 5-semialdehyde + NADP+ + H2O <=> L-Glutamate + NADPH + H+ (R13148, EC 1.2.1.88). Catalysed by RHH-type transcriptional regulator, proline utilization regulon repressor / proline dehydrogenase / delta 1-pyrroline-5-carboxylate dehydrogenase: putA.

## Proline metabolism (module M00972, partly present)
1. L-Ornithine <=> L-Glutamate 5-semialdehyde. L-Ornithine + 2-Oxoglutarate <=> L-Glutamate 5-semialdehyde + L-Glutamate (R00667, EC 2.6.1.13). Catalysed by ornithine--oxo-acid transaminase: GH266_00690.
2. L-Glutamate 5-semialdehyde <=> (S)-1-Pyrroline-5-carboxylate. L-Glutamate 5-semialdehyde <=> (S)-1-Pyrroline-5-carboxylate + H2O (R03314). Non-enzymatic.
3. (S)-1-Pyrroline-5-carboxylate <=> L-Proline. L-Proline + NAD+ <=> (S)-1-Pyrroline-5-carboxylate + NADH + H+ (R01248, EC 1.5.1.2). Catalysed by pyrroline-5-carboxylate reductase: GH266_07490. Alternatively: Reaction R01251 (GH266_07490), as in step 4 of module M00015.
4. L-Proline => (S)-1-Pyrroline-5-carboxylate. Reaction R01253 (putA), as in step 1 of module M00970.

## GABA biosynthesis, prokaryotes, putrescine => GABA (module M00136, partly present)
1. Putrescine => gamma-L-Glutamylputrescine. Reaction R07414. No gene is listed for this step.
2. gamma-L-Glutamylputrescine => gamma-Glutamyl-gamma-aminobutyraldehyde. gamma-L-Glutamylputrescine + H2O + Oxygen <=> gamma-Glutamyl-gamma-aminobutyraldehyde + Ammonia + Hydrogen peroxide (R07415, EC 1.4.3.-). Catalysed by gamma-glutamylputrescine oxidase: GH266_17775.
3. gamma-Glutamyl-gamma-aminobutyraldehyde => 4-(L-gamma-Glutamylamino)butanoate. gamma-Glutamyl-gamma-aminobutyraldehyde + NAD+ + H2O <=> 4-(L-gamma-Glutamylamino)butanoate + NADH + H+ (R07417, EC 1.2.1.99). Catalysed by 4-(gamma-glutamylamino)butanal dehydrogenase: GH266_14475. Alternatively: gamma-Glutamyl-gamma-aminobutyraldehyde + NADP+ + H2O <=> 4-(L-gamma-Glutamylamino)butanoate + NADPH + H+ (R07418, EC 1.2.1.99). Catalysed by 4-(gamma-glutamylamino)butanal dehydrogenase: GH266_14475.
4. 4-(L-gamma-Glutamylamino)butanoate => 4-Aminobutanoate. Reaction R07419. No gene is listed for this step.

## Polyamine biosynthesis, arginine => agmatine => putrescine => spermidine (module M00133, partly present)
1. L-Arginine => Agmatine. Reaction R00566. No gene is listed for this step.
2. Agmatine => Putrescine. Reaction R01157. No gene is listed for this step.
3. New starting compound: S-Adenosyl-L-methionine => S-Adenosylmethioninamine. S-Adenosyl-L-methionine + H+ <=> S-Adenosylmethioninamine + CO2 (R00178, EC 4.1.1.50). Catalysed by S-adenosylmethionine decarboxylase: speD (GH266_07165).
4. S-Adenosylmethioninamine + Putrescine => Spermidine. S-Adenosylmethioninamine + Putrescine <=> 5'-Methylthioadenosine + Spermidine (R01920, EC 2.5.1.16). Catalysed by spermidine synthase: speE (GH266_07170).

## GABA biosynthesis, eukaryotes, putrescine => GABA (module M00135, partly present)
1. Putrescine => N-Acetylputrescine. Reaction R01156. No gene is listed for this step.
2. N-Acetylputrescine => N4-Acetylaminobutanal. N-Acetylputrescine + H2O + Oxygen <=> N4-Acetylaminobutanal + Ammonia + Hydrogen peroxide (R04025, EC 1.4.3.4). Catalysed by monoamine oxidase: GH266_06465.
3. N4-Acetylaminobutanal => 4-Acetamidobutanoate. N4-Acetylaminobutanal + NAD+ + H2O <=> 4-Acetamidobutanoate + NADH + H+ (R05050, EC 1.2.1.3). Catalysed by aldehyde dehydrogenase (NAD+): GH266_08445, GH266_14675.
4. 4-Acetamidobutanoate => 4-Aminobutanoate. Reaction R01987. No gene is listed for this step.

## Further reactions
4-Guanidinobutanamide => 4-Guanidinobutanoate. 4-Guanidinobutanamide + H2O <=> 4-Guanidinobutanoate + Ammonia (R03180, EC 3.5.1.4). Catalysed by amidase: GH266_18055.
Octopine => L-Arginine. Octopine + H2O + Acceptor <=> L-Arginine + Pyruvate + Reduced acceptor (R12707). Catalysed by octopine oxidase subunit A: GH266_03980; octopine oxidase subunit B: GH266_03990.
Agmatine => N-Carbamoylputrescine. Agmatine + H2O <=> N-Carbamoylputrescine + Ammonia (R01416, EC 3.5.3.12). Catalysed by agmatine deiminase: aguA (GH266_07735).
4-Aminobutyraldehyde => 4-Aminobutanoate. 4-Aminobutyraldehyde + NADP+ + H2O <=> 4-Aminobutanoate + NADPH + H+ (R01986, EC 1.2.1.3). Catalysed by aldehyde dehydrogenase (NAD+): GH266_08445, GH266_14675.
4-Aminobutyraldehyde => 4-Aminobutanoate. 4-Aminobutyraldehyde + NAD+ + H2O <=> 4-Aminobutanoate + NADH + H+ (R02549, EC 1.2.1.3). Catalysed by aldehyde dehydrogenase (NAD+): GH266_08445, GH266_14675.
Putrescine => 4-Aminobutyraldehyde. Putrescine + Pyruvate <=> 4-Aminobutyraldehyde + L-Alanine (R08714, EC 2.6.1.113). Catalysed by putrescine---pyruvate transaminase: GH266_14485, GH266_17770.
Creatinine <=> Creatine. Creatinine + H2O <=> Creatine (R01884, EC 3.5.2.10). Catalysed by creatinine amidohydrolase: GH266_10720.
Creatinine => N-Methylhydantoin. Creatinine + H2O <=> N-Methylhydantoin + Ammonia (R02922, EC 3.5.4.21). Catalysed by cytosine/creatinine deaminase: GH266_13780, GH266_10690.
N-Methylhydantoin <=> N-Carbamoylsarcosine. ATP + N-Methylhydantoin + 2 H2O <=> ADP + Orthophosphate + N-Carbamoylsarcosine (R03187, EC 3.5.2.14). Catalysed by N-methylhydantoinase A: GH266_02865, GH266_04485, GH266_14280; N-methylhydantoinase B: GH266_02860, GH266_04480, GH266_14275.
L-Glutamate 5-semialdehyde => L-Glutamate. L-Glutamate 5-semialdehyde + NAD+ + H2O <=> L-Glutamate + NADH + H+ (R00245, EC 1.2.1.88). Catalysed by RHH-type transcriptional regulator, proline utilization regulon repressor / proline dehydrogenase / delta 1-pyrroline-5-carboxylate dehydrogenase: putA.
(S)-1-Pyrroline-5-carboxylate => L-Glutamate. (S)-1-Pyrroline-5-carboxylate + NAD+ + 2 H2O <=> L-Glutamate + NADH + H+ (R00707, EC 1.2.1.88). Catalysed by RHH-type transcriptional regulator, proline utilization regulon repressor / proline dehydrogenase / delta 1-pyrroline-5-carboxylate dehydrogenase: putA.
L-1-Pyrroline-3-hydroxy-5-carboxylate => Hydroxyproline. Hydroxyproline + NAD+ <=> L-1-Pyrroline-3-hydroxy-5-carboxylate + NADH + H+ (R03291, EC 1.5.1.2). Catalysed by pyrroline-5-carboxylate reductase: GH266_07490.
L-1-Pyrroline-3-hydroxy-5-carboxylate => Hydroxyproline. Hydroxyproline + NADP+ <=> L-1-Pyrroline-3-hydroxy-5-carboxylate + NADPH + H+ (R03293, EC 1.5.1.2). Catalysed by pyrroline-5-carboxylate reductase: GH266_07490.
L-4-Hydroxyglutamate semialdehyde => L-erythro-4-Hydroxyglutamate. L-erythro-4-Hydroxyglutamate + NADH + H+ <=> L-4-Hydroxyglutamate semialdehyde + NAD+ + H2O (R05051, EC 1.2.1.88). Catalysed by RHH-type transcriptional regulator, proline utilization regulon repressor / proline dehydrogenase / delta 1-pyrroline-5-carboxylate dehydrogenase: putA.
L-erythro-4-Hydroxyglutamate => (4R)-4-Hydroxy-2-oxoglutarate. L-erythro-4-Hydroxyglutamate + 2-Oxoglutarate <=> (4R)-4-Hydroxy-2-oxoglutarate + L-Glutamate (R05052, EC 2.6.1.1). Catalysed by aspartate aminotransferase: GH266_07290, GH266_14270.
L-erythro-4-Hydroxyglutamate => (4R)-4-Hydroxy-2-oxoglutarate. D-Aspartate + (4R)-4-Hydroxy-2-oxoglutarate <=> Oxaloacetate + L-erythro-4-Hydroxyglutamate (R05053, EC 2.6.1.21). Catalysed by D-alanine transaminase: GH266_01405.
L-1-Pyrroline-3-hydroxy-5-carboxylate => L-erythro-4-Hydroxyglutamate. L-1-Pyrroline-3-hydroxy-5-carboxylate + NAD+ + 2 H2O <=> L-erythro-4-Hydroxyglutamate + NADH + H+ (R04444, EC 1.2.1.88). Catalysed by RHH-type transcriptional regulator, proline utilization regulon repressor / proline dehydrogenase / delta 1-pyrroline-5-carboxylate dehydrogenase: putA.
L-1-Pyrroline-3-hydroxy-5-carboxylate => L-erythro-4-Hydroxyglutamate. L-1-Pyrroline-3-hydroxy-5-carboxylate + NADP+ + 2 H2O <=> L-erythro-4-Hydroxyglutamate + NADPH + H+ (R04445, EC 1.2.1.88). Catalysed by RHH-type transcriptional regulator, proline utilization regulon repressor / proline dehydrogenase / delta 1-pyrroline-5-carboxylate dehydrogenase: putA.
Peptide => L-Proline. Peptide + H2O <=> L-Proline + Peptide (R00135, EC 3.4.11.5). Catalysed by proline iminopeptidase: pip (GH266_19340).

## Modules complete in this genome
Polyamine biosynthesis, arginine => ornithine => putrescine (M00134)
Proline biosynthesis, glutamate => proline (M00015)
Proline degradation, proline => glutamate (M00970)
